DIBOA-glucoside biosynthesis

Organism: Zea mays Ky21
Source: MaizeGDB_E2P2_Ky21 E2P2 pathway table (computationally predicted pathway/genome database)

Identifier: PWY-6949
Synonyms: DIBOA biosynthesis; DIBOA-Glc biosynthesis
Pathway class: Phytoalexin Biosynthesis
Linked pathways: DIMBOA-glucoside biosynthesis
Expected taxonomic range: Magnoliopsida
Expected taxonomic range: Magnoliopsida
References: PMID 11556781, 10385992, 12620350, 9235894, 18192444, 19577780, 10804466, 12239364

Summary (from the reference record of this pathway):
General Background Benzoxazinoids were identified in the early 1960s as secondary metabolites of the grasses (including the major agricultural crops maize (Zea mays), wheat (Triticum aestivum), and rye (Secale cereale)) that function as natural pesticides and exhibit allelopathic properties [PMID 10804466]. Benzoxazinoids are synthesized in two subfamilies of the Poaceae and sporadically in single species of the dicots [PMID 19577780]. They play an important role in defense against pests such as insects, pathogenic fungi and bacteria. The most common benzoxazinoids are DIBOA and DIMBOA. Since the aglycone benzoxazinoids are autotoxic, they are stored in glucosylated forms that have reduced chemical reactivity [PMID 10804466]. The glucosides are stored in the vacuoles [PMID 12239364]. This allows the plants to store the toxic compounds in anticipation of pathogen attacks, prompting the suggestion to name these compounds "phytoanticipins". About This Pathway The synthesis of benzoxazinoids starts with the cleavage of indole-3-glycerol phosphate (an intermediate in tryptophan biosynthesis) to form indole. Indole is a volatile compound and can be used, in conjunction with several terpenoids, to form cocktails of volatile products that are used in parasitic defense [PMID 11556781]. However, indole can be directed to the pathway described here, where is it converted into benzoxazinoids by a series of cytochrome P450-dependent monooxygenases. In successive reactions catalyzed by Bx2, Bx3, Bx4 and Bx5 four oxygen atoms are introduced into the indole moiety, producing DIBOA, whichis glucosylated by the enzymes Bx8 and Bx9, forming DIBOA-β-D-glucoside. DIBOA is the main benzoxazinoid in barley. Some plants, like maize, continue by modifying DIBOA-β-D-glucoside into DIMBOA-β-D-glucoside. This is described in pathway DIMBOA-glucoside biosynthesis.

Reactions in order:
1. (1S,2R)-1-C-(indol-3-yl)glycerol 3-phosphate => indole + D-glyceraldehyde 3-phosphate (EC 4.1.2.8; RXN0-2381)
   enzyme: indole-3-glycerol-phosphate lyase, encoded by Zm00031ab063420, Zm00031ab063430, Zm00031ab063460, Zm00031ab063470, Zm00031ab171650, Zm00031ab313120
2. indole + dioxygen + a reduced [NADPH-hemoprotein reductase] => indolin-2-one + an oxidized [NADPH-hemoprotein reductase] + H2O (EC 1.14.14.153; RXN-6681)
   no enzyme is linked to this step in the database
3. indolin-2-one + dioxygen + a reduced [NADPH-hemoprotein reductase] => 3-hydroxyindolin-2-one + an oxidized [NADPH-hemoprotein reductase] + H2O (EC 1.14.14.157; RXN-6682)
   no enzyme is linked to this step in the database
4. 3-hydroxyindolin-2-one + dioxygen + a reduced [NADPH-hemoprotein reductase] => HBOA + an oxidized [NADPH-hemoprotein reductase] + H2O (EC 1.14.14.109; RXN-6683)
   no enzyme is linked to this step in the database
5. HBOA + dioxygen + a reduced [NADPH-hemoprotein reductase] => DIBOA + an oxidized [NADPH-hemoprotein reductase] + H2O + H+ (EC 1.14.14.110; RXN-6684)
   no enzyme is linked to this step in the database
6. UDP-α-D-glucose + DIBOA => DIBOA-β-D-glucoside + UDP (EC 2.4.1.202; RXN-7021)
   enzyme: 2,4-dihydroxy-7-methoxy-2H-1,4-benzoxazin-3(4H)-one 2-D-glucosyltransferase, encoded by Zm00031ab034560, Zm00031ab065590, Zm00031ab094260, Zm00031ab098950, Zm00031ab100930, Zm00031ab171640, Zm00031ab315860, Zm00031ab315870, Zm00031ab315880, Zm00031ab315910, Zm00031ab315920, Zm00031ab315960

Genes (18): Zm00031ab063420, Zm00031ab063430, Zm00031ab063460, Zm00031ab063470, Zm00031ab171650, Zm00031ab313120, Zm00031ab034560, Zm00031ab065590, Zm00031ab094260, Zm00031ab098950, Zm00031ab100930, Zm00031ab171640, Zm00031ab315860, Zm00031ab315870, Zm00031ab315880, Zm00031ab315910, Zm00031ab315920, Zm00031ab315960
